# RNA processing > organelle machinery > RNA modification > C-to-U RNA editing > PPR-type RNA editing factor activities > RNA editing factor (DOT4)

Organism: Malus domestica
Source: MapMan bin assignment (PLAZA 5.0)

Genes assigned to this bin (1):
- MD10G1276800

Identifier: 16.11.3.3.4.59
Parent bin: RNA processing > organelle machinery > RNA modification > C-to-U RNA editing > PPR-type RNA editing factor activities
